# Hippo signaling pathway - Dipodomys spectabilis (banner-tailed kangaroo rat)
KEGG pathway dsp04390
Organism: Dipodomys spectabilis (banner-tailed kangaroo rat) (Eukaryotes > Animals > Mammals > Rodents)
The steps and any description are KEGG's general ones. This genome's genes are matched to them by orthology.
Class: Environmental Information Processing > Signal transduction

Hippo signaling is an evolutionarily conserved signaling pathway that controls organ size from flies to humans. In humans and mice, the pathway consists of the MST1 and MST2 kinases, their cofactor Salvador and LATS1 and LATS2. In response to high cell densities, activated LATS1/2 phosphorylates the transcriptional coactivators YAP and TAZ, promoting its cytoplasmic localization, leading to cell apoptosis and restricting organ size overgrowth. When the Hippo pathway is inactivated at low cell density, YAP/TAZ translocates into the nucleus to bind to the transcription enhancer factor (TEAD/TEF) family of transcriptional factors to promote cell growth and proliferation. YAP/TAZ also interacts with other transcriptional factors or signaling molecules, by which Hippo pathway-mediated processes are interconnected with those of other key signaling cascades, such as those mediated by TGF-beta and Wnt growth factors.

## Interactions and regulation (reference wiring, genes placed by orthology)
* Key: -> activation, -| inhibition, => induced expression, =| repressed expression, --- binding, -+- dissociation, ..> indirect effect, -/- lost interaction, ... state change.
* Crb2/Crb1 --- Crb2/Crb1
* Cdh1 --- Cdh1
* Pard3 --- Pard6g/Pard6b/Pard6a
* Pard6g/Pard6b/Pard6a --- Prkcz/Prkci
* Patj --- Pals1
* Pals1 --- Amot
* Amot --- Yap1/Wwtr1
* Limd1/Wtip/Ajuba -| Sav1; Lats1/Lats2
* Lats1/Lats2 -| Yap1/Wwtr1 (phosphorylation)
* the complex of Llgl2/Llgl1 + Scrib + Dlg1 group (Dlg1, Dlg2, Dlg3, Dlg4, Dlg5) -| Yap1/Wwtr1 (indirect effect)
* the complex of Wwc1 + Nf2 + Frmd6 -> Stk3 (indirect effect)
* Stk3 -> Lats1/Lats2; Mob1b/Mob1a (phosphorylation)
* Fbxw11/Btrc -| Yap1/Wwtr1
* Csnk1d/122119159 [CSNK1E] -| Yap1/Wwtr1
* the complex of Yap1/Wwtr1 + Tp73 => Bbc3
* the complex of Yap1/Wwtr1 + Tead4 group (Tead4, Tead3, Tead1, Tead2) => Ccn2; Gli2
* Tgfb1/Tgfb2/Tgfb3 -> Tgfbr1/Tgfbr2
* Tgfbr1/Tgfbr2 -> Smad2/Smad3 (phosphorylation)
* Smad2/Smad3 -> Bmpr1a/Bmpr1b/Bmpr2; Smad1 (phosphorylation)
* Smad2/Smad3 --- Smad4
* Bmpr1a/Bmpr1b/Bmpr2 -> Smad1 (phosphorylation)
* Smad1 --- Smad4
* the complex of Smad7 + Yap1 -| Tgfbr1/Tgfbr2; Smad2/Smad3
* Rassf6 -| Stk3
* Rassf1 -> Stk3
* Ppp2ca group (Ppp2ca, Ppp2cb, Ppp2r1b, Ppp2r2c, Ppp2r2d, Ppp2r2b, Ppp2r2a, 122106294 [PPP2C], 122106295 [PPP2C], 122110678 [PPP2R1], 122125515 [PPP2R1], 122125518 [PPP2R1], 122125535 [PPP2R1], 122125543 [PPP2R1], 122125547 [PPP2R1]) -| Stk3 (dephosphorylation)
* Ppp2ca group -> Yap1/Wwtr1 (dephosphorylation)
* the complex of Ppp1cc/Ppp1ca/Ppp1cb + Tp53bp2 -> Yap1/Wwtr1 (dephosphorylation)
* Yap1/Wwtr1 => Areg; Birc5/122097907 [BIRC5]; Afp; Itgb2/122114242 [ITGB2]; Fgf1
* the complex of Smad4 + Yap1/Wwtr1 + Smad2/Smad3 => Smad7; Serpine1; Ccn2
* Bmp2 group (Bmp2, Bmp4, Bmp5, Bmp6, Bmp7, Bmp8a, Gdf5, Gdf6, Gdf7, Amh, 122109159 [BMP8]) -> Bmpr1a/Bmpr1b/Bmpr2
* Wnt1 group (Wnt1, Wnt2b, Wnt2, Wnt3a, Wnt3, Wnt4, Wnt5b, Wnt5a, Wnt6, Wnt7b, Wnt7a, Wnt8b, Wnt8a, Wnt9a, Wnt9b, Wnt10b, Wnt10a, Wnt11, Wnt16) -> Fzd7 group (Fzd7, Fzd1, Fzd2, Fzd3, Fzd4, Fzd5, Fzd8, Fzd6, Fzd10, Fzd9)
* Fzd7 group -> Dvl3/Dvl2/Dvl1
* the complex of Csnk1d/122119159 [CSNK1E] + Dvl3/Dvl2/Dvl1 -| Gsk3b
* Gsk3b -| the complex of Ctnnb1 + Apc/Apc2 + Axin1/Axin2 (phosphorylation)
* the complex of Wwtr1 + Ywhaz group (Ywhaz, Ywhaq, Ywhab, Ywhae, Ywhah, Ywhag) -| Csnk1d/122119159 [CSNK1E]
* Ctnnb1 -> Tcf7 group (Tcf7, Tcf7l1, Tcf7l2, Lef1)
* the complex of Smad1 + Smad4 + Yap1 => Id1; Id2
* the complex of Tcf7 group + Tead4 group + Yap1 => Axin1/Axin2; Nkd1/Nkd2; Myc; Ccnd1/Ccnd3/122102140 [CCND2]; Sox2; Snai2; Birc2/Birc5/122097907 [BIRC5]
* Actg1/Actb -> Stk3 (indirect effect)
* Ctnna2/Ctnna1/Ctnna3 -> Ywhaz group
* Ywhaz group --- Yap1/Wwtr1

## Genes
* Wnt2b (122104095): protein Wnt-2b [K00182]
* Wnt2 (122121825): protein Wnt-2 [K00182]
* Wnt3a (122098964): protein Wnt-3a [K00312]
* Wnt3 (122103469): proto-oncogene Wnt-3 [K00312]
* Wnt4 (122115226): protein Wnt-4 [K00408]
* Wnt5b (122099575): LOW QUALITY PROTEIN: protein Wnt-5b [K00444]
* Wnt5a (122108141): protein Wnt-5a isoform X1 [K00444]
* Wnt6 (122107573): protein Wnt-6 [K00445]
* Wnt7b (122096831): protein Wnt-7b [K00572]
* Wnt7a (122108198): protein Wnt-7a [K00572]
* Wnt8b (122115988): protein Wnt-8b [K00714]
* Wnt8a (122118246): protein Wnt-8a [K00714]
* Wnt9a (122098938): LOW QUALITY PROTEIN: protein Wnt-9a [K01064]
* Wnt9b (122103516): protein Wnt-9b [K01064]
* Wnt10b (122106350): protein Wnt-10b [K01357]
* Wnt10a (122107497): protein Wnt-10a [K01357]
* Wnt11 (122115365): protein Wnt-11 isoform X1 [K01384]
* Wnt16 (122121786): protein Wnt-16 [K01558]
* Apc (122118219): adenomatous polyposis coli protein isoform X1 [K02085]
* Apc2 (122122822): LOW QUALITY PROTEIN: adenomatous polyposis coli protein 2 [K02085]
* Ctnnb1 (122124883): catenin beta-1 [K02105]
* Axin1 (122098148): axin-1 isoform X1 [K02157]
* Fzd2 (122103290): frizzled-2 [K02235]
* Fzd3 (122125249): frizzled-3 isoform X1 [K02329]
* Dvl3 (122096769): segment polarity protein dishevelled homolog DVL-3 [K02353]
* Dvl2 (122100418): segment polarity protein dishevelled homolog DVL-2 isoform X1 [K02353]
* Dvl1 (122127322): segment polarity protein dishevelled homolog DVL-1 isoform X1 [K02353]
* Fzd4 (122114819): frizzled-4 [K02354]
* Fzd5 (122107578): frizzled-5 [K02375]
* Fzd8 (122113306): frizzled-8 [K02375]
* Fzd6 (122102404): frizzled-6 [K02376]
* Fzd7 (122096462): frizzled-7 [K02432]
* Fzd1 (122111920): frizzled-1 [K02432]
* Tcf7 (122115432): transcription factor 7 isoform X1 [K02620]
* Fzd10 (122098849): frizzled-10 [K02842]
* Fzd9 (122113827): frizzled-9 [K02842]
* Gsk3b (122096813): glycogen synthase kinase-3 beta [K03083; EC 2.7.11.26]
* Wnt1 (122106358): proto-oncogene Wnt-1 [K03209]
* Nkd1 (122119370): protein naked cuticle homolog 1 isoform X1 [K03213]
* Nkd2 (122121025): protein naked cuticle homolog 2 [K03213]
* Fbxw11 (122101862): F-box/WD repeat-containing protein 11 isoform X1 [K03362]
* Btrc (122115762): F-box/WD repeat-containing protein 1A isoform X1 [K03362]
* Ppp2r1b (122110283): serine/threonine-protein phosphatase 2A 65 kDa regulatory subunit A beta isoform [K03456]
* 122110678: serine/threonine-protein phosphatase 2A 65 kDa regulatory subunit A alpha isoform [K03456]
* 122125515: LOW QUALITY PROTEIN: serine/threonine-protein phosphatase 2A 65 kDa regulatory subunit A alpha isoform-like [K03456]
* 122125518: serine/threonine-protein phosphatase 2A 65 kDa regulatory subunit A alpha isoform-like [K03456]
* 122125535: serine/threonine-protein phosphatase 2A 65 kDa regulatory subunit A alpha isoform-like [K03456]
* 122125543: LOW QUALITY PROTEIN: serine/threonine-protein phosphatase 2A 65 kDa regulatory subunit A alpha isoform-like [K03456]
* 122125547: LOW QUALITY PROTEIN: serine/threonine-protein phosphatase 2A 65 kDa regulatory subunit A alpha isoform-like [K03456]
* Serpine1 (122113847): plasminogen activator inhibitor 1 [K03982]
* Pard3 (122113067): partitioning defective 3 homolog isoform X1 [K04237]
* Ppp2r2c (122099750): protein phosphatase 2, regulatory subunit B, gamma [K04354]
* Ppp2r2d (122101842): serine/threonine-protein phosphatase 2A 55 kDa regulatory subunit B delta isoform isoform X1 [K04354]
* Ppp2r2b (122118146): serine/threonine-protein phosphatase 2A 55 kDa regulatory subunit B beta isoform [K04354]
* Ppp2r2a (122123494): serine/threonine-protein phosphatase 2A 55 kDa regulatory subunit B alpha isoform [K04354]
* Myc (122102408): myc proto-oncogene protein [K04377]
* 122106294: serine/threonine-protein phosphatase 2A catalytic subunit beta isoform-like [K04382; EC 3.1.3.16]
* 122106295: serine/threonine-protein phosphatase 2A catalytic subunit beta isoform-like [K04382; EC 3.1.3.16]
* Ppp2ca (122115382): serine/threonine-protein phosphatase 2A catalytic subunit alpha isoform [K04382; EC 3.1.3.16]
* Ppp2cb (122126971): serine/threonine-protein phosphatase 2A catalytic subunit beta isoform [K04382; EC 3.1.3.16]
* Axin2 (122094958): axin-2 [K04385]
* Tgfbr2 (122096026): TGF-beta receptor type-2 [K04388; EC 2.7.11.30]
* Stk3 (122102370): serine/threonine-protein kinase 3 [K04412]
* Tcf7l1 (122116902): transcription factor 7-like 1 [K04490]
* Tcf7l2 (122115716): transcription factor 7-like 2 isoform X1 [K04491]
* Lef1 (122127220): lymphoid enhancer-binding factor 1 isoform X1 [K04492]
* Smad2 (122104270): mothers against decapentaplegic homolog 2 [K04500]
* Smad4 (122104309): mothers against decapentaplegic homolog 4 [K04501]
* Ccnd1 (122099882): G1/S-specific cyclin-D1 [K04503]
* Bmp4 (122110043): bone morphogenetic protein 4 isoform X1 [K04662]
* Bmp5 (122122641): bone morphogenetic protein 5 [K04663]
* Gdf5 (122120484): growth/differentiation factor 5 [K04664]
* Amh (122122865): muellerian-inhibiting factor [K04665]
* Bmpr2 (122096406): bone morphogenetic protein receptor type-2 isoform X1 [K04671; EC 2.7.11.30]
* Bmpr1a (122116497): bone morphogenetic protein receptor type-1A [K04673; EC 2.7.11.30]
* Tgfbr1 (122121204): TGF-beta receptor type-1 [K04674; EC 2.7.11.30]
* Smad1 (122127188): mothers against decapentaplegic homolog 1 [K04676]
* Id1 (122120303): DNA-binding protein inhibitor ID-1 [K04680]
* Cdh1 (122126091): cadherin-1 [K05689]
* Ctnna2 (122116860): catenin alpha-2 isoform X1 [K05691]
* Ctnna1 (122118124): catenin alpha-1 [K05691]
* Ctnna3 (122122363): catenin alpha-3 [K05691]
* Actg1 (122099409): actin, cytoplasmic 2 [K05692]
* Actb (122113601): actin, cytoplasmic 1 [K05692]
* Snai2 (122113111): zinc finger protein SNAI2 [K05706]
* Prkci (122107248): protein kinase C iota type isoform X1 [K06069; EC 2.7.11.13]
* Pals1 (122117995): protein PALS1 isoform X1 [K06091]
* Patj (122104677): InaD-like protein [K06092]
* Pard6g (122097754): partitioning defective 6 homolog gamma [K06093]
* Pard6b (122124626): partitioning defective 6 homolog beta [K06093]
* Pard6a (122126269): partitioning defective 6 homolog alpha [K06093]
* Llgl2 (122094919): lethal(2) giant larvae protein [K06094]
* Llgl1 (122103574): lethal(2) giant larvae protein [K06094]
* Ppp1cc (122098491): serine/threonine-protein phosphatase PP1-gamma catalytic subunit isoform X1 [K06269; EC 3.1.3.16]
* Ppp1ca (122104673): serine/threonine-protein phosphatase PP1-alpha catalytic subunit [K06269; EC 3.1.3.16]
* Ppp1cb (122122432): serine/threonine-protein phosphatase PP1-beta catalytic subunit [K06269; EC 3.1.3.16]
* Itgb2 (122101293): integrin beta-2 [K06464]
* 122114242: integrin beta-2-like [K06464]
* Ywhae (122100133): 14-3-3 protein epsilon [K06630]
* Mob1b (122106753): MOB kinase activator 1 [K06685]
* Mob1a (122125219): MOB kinase activator 1 [K06685]
* Ccn2 (122113420): connective tissue growth factor (insulin-like growth factor-binding protein 8) [K06827]
* Birc5 (122096602): baculoviral IAP repeat-containing protein 5 [K08731]
* 122097907: baculoviral IAP repeat-containing protein 5 [K08731]
* Lats1 (122105605): serine/threonine-protein kinase LATS1 [K08791; EC 2.7.11.1]
* Lats2 (122112698): serine/threonine-protein kinase LATS2 [K08791; EC 2.7.11.1]
* Csnk1d (122098334): casein kinase I isoform X1 [K08959; EC 2.7.11.1]
* 122119159: casein kinase I isoform X1 [K08960; EC 2.7.11.1]
* Tead4 (122102523): transcriptional enhancer factor TEF-3 [K09448]
* Tead3 (122111151): transcriptional enhancer factor TEF-5 [K09448]
* Tead1 (122117641): transcriptional enhancer factor TEF-1 isoform X1 [K09448]
* Tead2 (122125808): transcriptional enhancer factor TEF-4 isoform X1 [K09448]
* Areg (122106898): amphiregulin [K09782]
* Rassf1 (122095693): ras association domain-containing protein 1 isoform X1 [K09850]
* Rassf6 (122106915): Ras association domain-containing protein 6 [K09854]
* Bbc3 (122125754): bcl-2-binding component 3 isoform X1 [K10132]
* Tp73 (122127386): tumor protein p73 isoform X1 [K10148]
* 122102140: G1/S-specific cyclin-D2 [K10151]
* Ccnd3 (122101503): G1/S-specific cyclin-D3 isoform X1 [K10152]
* Dlg4 (122100419): discs large protein 4 [K11828]
* Dlg2 (122113479): discs large protein 2 [K12075]
* Dlg1 (122099335): disks large homolog 1 isoform X1 [K12076]
* Tgfb1 (122097410): transforming growth factor beta-1 proprotein [K13375]
* Tgfb2 (122109464): transforming growth factor beta-2 proprotein isoform X1 [K13376]
* Tgfb3 (122118877): transforming growth factor beta-3 proprotein isoform X1 [K13377]
* Bmpr1b (122127136): bone morphogenetic protein receptor type-1B [K13578; EC 2.7.11.30]
* Birc2 (122110391): baculoviral IAP repeat-containing protein 2 [K16060]
* Afp (122106798): alpha-fetoprotein [K16144]
* Scrib (122098915): protein scribble [K16175]
* Ywhaz (122102479): 14-3-3 protein zeta/delta [K16197]
* Ywhaq (122108775): 14-3-3 protein theta [K16197]
* Ywhab (122120195): 14-3-3 protein beta/alpha [K16197]
* Ywhah (122095937): 14-3-3 protein eta [K16198]
* Ywhag (122113593): 14-3-3 protein gamma [K16198]
* Bmp6 (122114027): bone morphogenetic protein 6 [K16620]
* Bmp7 (122124577): bone morphogenetic protein 7 [K16621]
* Bmp8a (122108913): bone morphogenetic protein 8A [K16622]
* 122109159: bone morphogenetic protein 8 [K16622]
* Crb2 (122107080): protein crumbs [K16681]
* Crb1 (122126722): protein crumbs [K16681]
* Limd1 (122095668): LIM domain-containing protein 1 [K16682]
* Wtip (122097549): Wilms tumor protein 1-interacting protein [K16682]
* Ajuba (122113490): LIM domain-containing protein ajuba [K16682]
* Nf2 (122097159): merlin isoform X1 [K16684]
* Wwc1 (122099673): protein KIBRA [K16685]
* Sav1 (122106491): scaffold protein salvador [K16686]
* Yap1 (122110392): transcriptional coactivator YAP1 [K16687]
* Sox2 (122125089): transcription factor SOX-2 [K16796]
* Gli2 (122112408): zinc finger protein GLI2 [K16798]
* Amot (122116391): angiomotin [K16819]
* Wwtr1 (122095192): WW domain-containing transcription regulator protein 1 [K16820]
* Frmd6 (122106516): FERM domain-containing protein 6 [K16822]
* Tp53bp2 (122109440): apoptosis-stimulating of p53 protein 2 [K16823]
* Id2 (122108785): DNA-binding protein inhibitor ID-2 [K17693]
* Fgf1 (122118224): fibroblast growth factor 1 [K18496]
* Prkcz (122127324): protein kinase C zeta type [K18952; EC 2.7.11.13]
* Smad7 (122104365): mothers against decapentaplegic homolog 7 isoform X1 [K19631]
* Gdf6 (122102373): growth/differentiation factor 6 [K20012]
* Gdf7 (122108838): growth/differentiation factor 7 [K20013]
* Dlg3 (122120649): discs large protein 3 [K21098]
* Bmp2 (122120543): bone morphogenetic protein 2 [K21283]
* Smad3 (122114693): mothers against decapentaplegic homolog 3 [K23605]
* Dlg5 (122116581): discs large protein 5 [K24050]
